One subsystem of EMBL GEMs Aestuariivita boseongensis BS B2, a genome-scale metabolic model of Aestuariivita boseongensis BS B2: 4 reactions and 4 genes.
The model file names no subsystems; reactions are grouped by the subsystem or pathway that their identifiers have in BiGG, VMH, KEGG or MetaCyc, so a group may be only a fragment of its pathway.

reaction | equation | compartment | EC | gene rule | PMID
Glycine C acetyltransferase  irreversible | L-2-Amino-3-oxobutanoate + CoA -> Acetyl-CoA + Glycine | cytosol | 2.3.1.37 | WP_050930135.1 | -
HSDx | L-Homoserine + NAD+ <-> L-Aspartate 4-semialdehyde + H+ + NADH | cytosol | 1.1.1.3 | WP_050931574.1 | -
L-allo-Threonine Aldolase | L-Allo-threonine -> Acetaldehyde + Glycine | cytosol | 4.1.2.5 | WP_050928270.1 or WP_050929341.1 | -
Threonine aldolase | L-Threonine -> Acetaldehyde + Glycine | cytosol | 4.1.2.5 | WP_050928270.1 or WP_050929341.1 | -

Subsystem: Glycine, serine, alanine, and threonine metabolism